Organism: Sphingomonas parapaucimobilis NBRC 15100. Proteins placed by automatic annotation (unreviewed entries).

Sub-pathway: protoheme from protoporphyrin-IX
Step 1 of 1: protoporphyrin ferrochelatase (EC 4.98.1.1); coproporphyrin ferrochelatase (EC 4.99.1.9). Genes: hemH (SP5_047_00040, A0A0A1W6Z3)
  heme b + 2 H(+) = protoporphyrin IX + Fe(2+) [RHEA:22584]
  Fe-coproporphyrin III + 2 H(+) = coproporphyrin III + Fe(2+) [RHEA:49572]

Pathway: protoheme biosynthesis (porphyrin-containing compound metabolism) in Sphingomonas parapaucimobilis NBRC 15100.
